Organism: Spirodela polyrhiza
Source: MapMan bin assignment (MapMan store resource 545)

Scaffolding component Sec13 (2):
spipo3g0078100, spipo6g0049600

Scaffolding component Sec31 (1):
spipo8g0017800

Sec23/24 cargo adaptor subcomplex (6):
spipo7g0058900, spipo21g0018200, spipo2g0057200, spipo5g0071800, spipo4g0063500, spipo9g0055800

MapMan bin: Vesicle trafficking > anterograde trafficking > Coat protein II (COPII) coatomer machinery > coat protein complex
Identifier: 22.1.1.1
Parent bin: Vesicle trafficking > anterograde trafficking > Coat protein II (COPII) coatomer machinery
Child terms with annotated genes: Vesicle trafficking > anterograde trafficking > Coat protein II (COPII) coatomer machinery > coat protein complex > scaffolding component Sec13 (2); Vesicle trafficking > anterograde trafficking > Coat protein II (COPII) coatomer machinery > coat protein complex > scaffolding component Sec31 (1); Vesicle trafficking > anterograde trafficking > Coat protein II (COPII) coatomer machinery > coat protein complex > Sec23/24 cargo adaptor subcomplex (6)
